Pyridoxal 5'-phosphate salvage in Flavobacterium sufflavum

Class: Cofactor metabolism. Proteins placed by automatic annotation (unreviewed entries).

Sub-pathway: pyridoxal 5'-phosphate from pyridoxine 5'-phosphate
Step 1 of 1: pyridoxal 5'-phosphate synthase (EC 1.4.3.5). Genes: pdxH (EOD40_12515, A0A3S2XC38)
  pyridoxine 5'-phosphate + O2 = pyridoxal 5'-phosphate + H2O2 [RHEA:15149]
  pyridoxamine 5'-phosphate + O2 + H2O = pyridoxal 5'-phosphate + H2O2 + NH4(+) [RHEA:15817]
